Organism: Halopseudomonas xinjiangensis. Proteins placed by automatic annotation (unreviewed entries).

Sub-pathway: (S)-malate from isocitrate
Step 2 of 2: malate synthase (EC 2.3.3.9). Genes: glcB (SAMN05216421_0077, A0A1H1L7W9)
  glyoxylate + acetyl-CoA + H2O = (S)-malate + CoA + H(+) [RHEA:18181]

Pathway: glyoxylate cycle (carbohydrate metabolism) in Halopseudomonas xinjiangensis.
